Tec
Organism: Rattus norvegicus (translated from human by orthology)
Identifier: A0A0G2KA94

Regulation collected from pathway and interaction resources:
Tec activates Tec [HPRD, Kinexus, NetPath, PhosphoSite, SIGNOR, SPIKE, dbPTM, iPTMnet, phosphoELM; PMID 12573241, 10518561, 10823839, 11825908, 14679216, 9178903, 9446655, 19369195, 19690332]
Btk activates Tec [HPRD, Kinexus, PhosphoPoint, PhosphoSite, SIGNOR, iPTMnet, phosphoELM; PMID 11598012, 12445832, 12573241, 8629002, 8630736]
B7SCI8 activates Tec [Cui2007, HINT, HPRD, Li2012, Lit-BM-17, NetPath, PhosphoPoint, SPIKE, Wang; PMID 7526158, 24728074, 11825908, 10397721]
Lyn (Tyrosine-protein kinase Lyn) acts on Tec [HPRD, NetPath, PhosphoPoint, Wang, iPTMnet; PMID 8621063, 9446655, 11071635, 11825908]
Jak2 (Tyrosine-protein kinase JAK2) activates Tec [BioGRID, HPRD, NetPath, PhosphoPoint, SPIKE, Wang, iPTMnet; PMID 9178903, 9473212]
Stap1 activates Tec [HINT, HPRD, NetPath, SIGNOR, SPIKE; PMID 10518561, 11716489]
A0A8I6AM23 acts on Tec [HPRD, NetPath, PhosphoPoint, SPIKE; PMID 9178903]
A6HDR3 activates Tec [HPRD, Kinexus, PhosphoNetworks, PhosphoSite, SIGNOR, iPTMnet, phosphoELM; PMID 12573241]
A6I5C4 acts on Tec [HPRD, Li2012, NetPath; PMID 9178903]
Erbb2 acts on Tec [DOMINO, PhosphoPoint, SPIKE; PMID 16273093]
Gna12 (Guanine nucleotide-binding protein subunit alpha-12) activates Tec [Cui2007, HPRD, Wang; PMID 12515866]
Plk4 (Serine/threonine-protein kinase PLK4) acts on Tec [HPRD, PhosphoPoint; PMID 11489907]
Vav1 acts on Tec [HPRD, Li2012, NetPath, SPIKE; PMID 7651724]
Was acts on Tec [HPRD, Li2012; PMID 8892607]
Signalling regulators without a cited paper, each activates Tec: Epor, Kitlg [Wang]
Spi1 induces transcription of Tec [ExTRI, ReMap, TFactS, DoRothEA confidence D; PMID 19843184, 9177279]
A0A0G2JSI8 regulates transcription of Tec [HTRIdb; PMID 20610535]
Foxp3 regulates transcription of Tec [HTRIdb; PMID 20554955]
Binding partners, no direction known: Pik3r2 [NetPath, SPIKE; PMID 9178903]